Hopanoid biosynthesis in Edaphobacter aggregans

Class: Secondary metabolite biosynthesis. Proteins placed by automatic annotation (unreviewed entries).

Other members. Genes: EDE15_0029 (A0A428MCN0)
